EMBL GEMs Novosphingobium rosa NBRC 15208: Aromatic Acid Breakdown
Organism: Novosphingobium rosa NBRC 15208
3 reactions and 3 genes.
The model file names no subsystems; reactions are grouped by the subsystem or pathway that their identifiers have in BiGG, VMH, KEGG or MetaCyc, so a group may be only a fragment of its pathway.

1. HPA permease
   H+ [periplasm] + 3 Hydroxyphenylacetic acid [periplasm] → H+ [cytosol] + 3 Hydroxyphenylacetic acid [cytosol]
   Genes: WP_068079595.1 or WP_068082709.1

2. HPA monooxygenase, EC 1.14.14.9
   H+ + Nicotinamide adenine dinucleotide - reduced + O2 + 3 Hydroxyphenylacetic acid → H2O + Nicotinamide adenine dinucleotide + 3-4-Dihydroxyphenylacetate  (cytosol)

3. Phenylacetic acid transport via outer membrane porin
   Phenylacetic acid [extracellular space] ⇌ Phenylacetic acid [periplasm]
   Genes: WP_068080446.1